# Lysine biosynthesis - Methanobacterium congolense
KEGG pathway mcub00300
Organism: Methanobacterium congolense (Prokaryotes > Archaea > Methanobacteriota > Methanobacterium)
Genes are placed on KEGG's reference pathway by orthology. The organism may not use every step.
Class: Metabolism > Amino acid metabolism

## Lysine biosynthesis, DAP aminotransferase pathway, aspartate => lysine (module M00527, complete in this genome)
1) L-Aspartate => 4-Phospho-L-aspartate. ATP + L-Aspartate <=> ADP + 4-Phospho-L-aspartate (R00480, EC 2.7.2.4). Catalysed by aspartate kinase: lysC (MCBB_0757).
2) 4-Phospho-L-aspartate => L-Aspartate 4-semialdehyde. L-Aspartate 4-semialdehyde + Orthophosphate + NADP+ <=> 4-Phospho-L-aspartate + NADPH + H+ (R02291, EC 1.2.1.11). Catalysed by aspartate-semialdehyde dehydrogenase: asd_3 (MCBB_0761).
3) L-Aspartate 4-semialdehyde => (2S,4S)-4-Hydroxy-2,3,4,5-tetrahydrodipicolinate. L-Aspartate 4-semialdehyde + Pyruvate <=> (2S,4S)-4-Hydroxy-2,3,4,5-tetrahydrodipicolinate + H2O (R10147, EC 4.3.3.7). Catalysed by 4-hydroxy-tetrahydrodipicolinate synthase: dapA (MCBB_0758).
4) (2S,4S)-4-Hydroxy-2,3,4,5-tetrahydrodipicolinate => 2,3,4,5-Tetrahydrodipicolinate. 2,3,4,5-Tetrahydrodipicolinate + NAD+ + H2O <=> (2S,4S)-4-Hydroxy-2,3,4,5-tetrahydrodipicolinate + NADH + H+ (R04198, EC 1.17.1.8). Catalysed by 4-hydroxy-tetrahydrodipicolinate reductase: dapB_1 (MCBB_0759), dapB_3 (MCBB_1136). Alternatively: 2,3,4,5-Tetrahydrodipicolinate + NADP+ + H2O <=> (2S,4S)-4-Hydroxy-2,3,4,5-tetrahydrodipicolinate + NADPH + H+ (R04199, EC 1.17.1.8). Catalysed by 4-hydroxy-tetrahydrodipicolinate reductase: dapB_1, dapB_3.
5) 2,3,4,5-Tetrahydrodipicolinate <=> LL-2,6-Diaminoheptanedioate. LL-2,6-Diaminoheptanedioate + 2-Oxoglutarate <=> 2,3,4,5-Tetrahydrodipicolinate + L-Glutamate + H2O (R07613, EC 2.6.1.83). Catalysed by LL-diaminopimelate aminotransferase: dapL (MCBB_1330).
6) LL-2,6-Diaminoheptanedioate <=> meso-2,6-Diaminoheptanedioate (R02735, EC 5.1.1.7). Catalysed by diaminopimelate epimerase: dapF (MCBB_2320).
7) meso-2,6-Diaminoheptanedioate => L-Lysine. meso-2,6-Diaminoheptanedioate <=> L-Lysine + CO2 (R00451, EC 4.1.1.20). Catalysed by diaminopimelate decarboxylase: lysA (MCBB_2319).

## Further reactions
2-Oxoglutarate + Acetyl-CoA => (R)-2-Hydroxybutane-1,2,4-tricarboxylate. Acetyl-CoA + H2O + 2-Oxoglutarate <=> (R)-2-Hydroxybutane-1,2,4-tricarboxylate + CoA (R00271, EC 2.3.3.14). Catalysed by methanogen homocitrate synthase: aksA (MCBB_0566).
(R)-2-Hydroxybutane-1,2,4-tricarboxylate <=> (Z)-But-1-ene-1,2,4-tricarboxylate. (R)-2-Hydroxybutane-1,2,4-tricarboxylate <=> (Z)-But-1-ene-1,2,4-tricarboxylate + H2O (R03444, EC 4.2.1.114). Catalysed by methanogen homoaconitase large subunit: hacA (MCBB_0567); methanogen homoaconitase small subunit: hacB (MCBB_0707).
(Z)-But-1-ene-1,2,4-tricarboxylate <=> Homoisocitrate. Homoisocitrate <=> (Z)-But-1-ene-1,2,4-tricarboxylate + H2O (R04371, EC 4.2.1.114). Catalysed by methanogen homoaconitase large subunit: hacA; methanogen homoaconitase small subunit: hacB.
Homoisocitrate <=> 2-Oxoadipate. Homoisocitrate + NAD+ <=> 2-Oxoadipate + CO2 + NADH + H+ (R01934, EC 1.1.1.87). Catalysed by methanogen homoisocitrate dehydrogenase: leuB1 (MCBB_1645).
2-Oxoadipate <=> L-2-Aminoadipate. L-2-Aminoadipate + 2-Oxoglutarate <=> 2-Oxoadipate + L-Glutamate (R01939, EC 2.6.1.39). Catalysed by 2-aminoadipate transaminase: MCBB_1472.
N-Succinyl-2-L-amino-6-oxoheptanedioate <=> N-Succinyl-LL-2,6-diaminoheptanedioate. N-Succinyl-LL-2,6-diaminoheptanedioate + 2-Oxoglutarate <=> N-Succinyl-2-L-amino-6-oxoheptanedioate + L-Glutamate (R04475, EC 2.6.1.17). Catalysed by acetylornithine/N-succinyldiaminopimelate aminotransferase: argD (MCBB_2311).
meso-2,6-Diaminoheptanedioate => UDP-N-acetylmuramoyl-L-alanyl-gamma-D-glutamyl-meso-2,6-diaminopimelate. ATP + UDP-N-acetylmuramoyl-L-alanyl-D-glutamate + meso-2,6-Diaminoheptanedioate <=> ADP + Orthophosphate + UDP-N-acetylmuramoyl-L-alanyl-gamma-D-glutamyl-meso-2,6-diaminopimelate (R02788, EC 6.3.2.13). Catalysed by UDP-N-acetylmuramoyl-L-alanyl-D-glutamate--2,6-diaminopimelate ligase: murC (MCBB_0438).
L-Homoserine <=> L-Aspartate 4-semialdehyde. L-Homoserine + NAD+ <=> L-Aspartate 4-semialdehyde + NADH + H+ (R01773, EC 1.1.1.3). Catalysed by homoserine dehydrogenase: hom1 (MCBB_1075), hom3 (MCBB_2084).
L-Homoserine <=> L-Aspartate 4-semialdehyde. L-Homoserine + NADP+ <=> L-Aspartate 4-semialdehyde + NADPH + H+ (R01775, EC 1.1.1.3). Catalysed by homoserine dehydrogenase: hom1, hom3.

## Modules complete in this genome
Lysine biosynthesis, DAP aminotransferase pathway, aspartate => lysine (M00527)
2-Oxocarboxylic acid chain extension, 2-oxoglutarate => 2-oxoadipate => 2-oxopimelate => 2-oxosuberate (M00608)
